IMP biosynthesis via salvage pathway in Tritonibacter horizontis

Class: Purine metabolism. Proteins placed by automatic annotation (unreviewed entries).

Sub-pathway: IMP from hypoxanthine
Step 1 of 1: hypoxanthine phosphoribosyltransferase (EC 2.4.2.8). Genes: hpt (TRIHO_25130, A0A132BVZ2)
  GMP + diphosphate = guanine + 5-phospho-alpha-D-ribose 1-diphosphate [RHEA:25424]
  IMP + diphosphate = hypoxanthine + 5-phospho-alpha-D-ribose 1-diphosphate [RHEA:17973]
